Pathway: Acarbose and validamycin biosynthesis - Pseudomonas beijingensis
KEGG pathway pbej00525
Organism: Pseudomonas beijingensis (Prokaryotes > Bacteria > other Gammaproteobacteria > Pseudomonas)
Genes are placed on KEGG's reference pathway by orthology. The organism may not use every step.
Only part of this genome's gene assignments is listed here.
Class: Metabolism > Biosynthesis of other secondary metabolites

Reactions
* D-Glucose 1-phosphate => dTDP-glucose. dTTP + D-Glucose 1-phosphate <=> Diphosphate + dTDP-glucose (R02328, EC 2.7.7.24). Catalysed by glucose-1-phosphate thymidylyltransferase: rfbA (PSH84_06140).
* dTDP-glucose => dTDP-4-oxo-6-deoxy-D-glucose. dTDP-glucose <=> dTDP-4-oxo-6-deoxy-D-glucose + H2O (R06513, EC 4.2.1.46). Catalysed by dTDP-glucose 4,6-dehydratase: rfbB (PSH84_06145).
